Ubiquinone biosynthesis in Upupa epops

Class: Cofactor biosynthesis. Proteins placed by automatic annotation (unreviewed entries).

Member: 4-hydroxybenzoate polyprenyltransferase (EC 2.5.1.39). Genes: Ubiad1 (UPUEPO_R06533, A0A7K6B030)
  all-trans-decaprenyl diphosphate + 4-hydroxybenzoate = 4-hydroxy-3-(all-trans-decaprenyl)benzoate + diphosphate [RHEA:44564]
  menadiol + (2E,6E,10E)-geranylgeranyl diphosphate = menaquinol-4 + diphosphate [RHEA:74083]
Other members. Genes: Coq9 (UPUEPO_R04624, A0A7K6AHF5), Coq8a (UPUEPO_R08147, A0A7K6AZC8)
